Folate metabolism in Prevotella histicola F0411
Subsystem of AGORA2 Prevotella histicola F0411, a genome-scale metabolic model of Prevotella histicola F0411, version 2.01. It holds 20 reactions and 15 genes.
Reactions are grouped by the subsystem they have in other AGORA2 strains.

- chorismate + L-glutamine => 4-amino-4-deoxychorismate + L-glutamate in the cytoplasm. 4-amino-4-deoxychorismate synthase (EC 2.6.1.85), encoded by HMPREF9138_RS01760 or HMPREF9138_RS01760 or HMPREF9138_RS07385.
- 4-amino-4-deoxychorismate => 4-Aminobenzoate + H+ + Pyruvate in the cytoplasm. 4-aminobenzoate synthase (EC 4.1.3.38), encoded by HMPREF9138_RS07390.
- 2-Amino-4-hydroxy-6-hydroxymethyl-7,8-dihydropteridine + 4-Aminobenzoate => Dihydropteroate + H2O in the cytoplasm. dihydropteroate synthase (EC 2.5.1.15), encoded by HMPREF9138_RS11325.
- 2-Amino-4-hydroxy-6-hydroxymethyl-7,8-dihydropteridine diphosphate + 4-Aminobenzoate => Dihydropteroate + Diphosphate in the cytoplasm. dihydropteroate synthase (EC 2.5.1.15), encoded by HMPREF9138_RS11325.
- 5-Formiminotetrahydrofolate + L-glutamate <=> N-Formimidoyl-L-glutamate + H+ + 5,6,7,8-Tetrahydrofolate in the cytoplasm. Glutamate formiminotransferase (EC 2.1.2.5) @ Glutamate formyltransferase, encoded by HMPREF9138_RS03100.
- 7,8-Dihydrofolate + H+ + NADPH <=> NADP+ + 5,6,7,8-Tetrahydrofolate in the cytoplasm. Dihydrofolate Reductase (EC 1.5.1.3), encoded by HMPREF9138_RS06065.
- ATP + Formate + 5,6,7,8-Tetrahydrofolate => 10-Formyltetrahydrofolate + ADP + phosphate in the cytoplasm. Formate-Tetrahydrofolate Ligase (EC 6.3.2.17), encoded by HMPREF9138_RS05815.
- H2O + 5,10-Methenyltetrahydrofolate <=> 10-Formyltetrahydrofolate + H+ in the cytoplasm. Methenyltetrahydrofolate Cyclohydrolase (EC 3.5.4.9), encoded by HMPREF9138_RS05815 or (HMPREF9138_RS03835 and HMPREF9138_RS03835).
- 7,8-dihydroneopterin 3-triphosphate(4-) + 3 H2O => Dihydroneopterin + 2 H+ + 3 phosphate in the cytoplasm. alkaline phosphatase (Dihydroneopterin) (EC 3.1.3.1), encoded by HMPREF9138_RS05970.
- Dihydroneopterin => 2-Amino-4-hydroxy-6-hydroxymethyl-7,8-dihydropteridine + glycolaldehyde in the cytoplasm. dihydroneopterin aldolase (EC 4.1.2.25), encoded by HMPREF9138_RS01120.
- 2-Amino-4-hydroxy-6-hydroxymethyl-7,8-dihydropteridine + ATP => 2-Amino-4-hydroxy-6-hydroxymethyl-7,8-dihydropteridine diphosphate + AMP + H+ in the cytoplasm. 2-amino-4-hydroxy-6-hydroxymethyldihydropteridine diphosphokinase (EC 2.7.6.3), encoded by HMPREF9138_RS01000.
- meso-2,6-Diaminoheptanedioate + H2O + NADP+ <=> H+ + L-2-Amino-6-oxopimelate + NADPH + Ammonium in the cytoplasm. Meso-diaminopimelate D-dehydrogenase (EC 1.4.1.16), encoded by HMPREF9138_RS10245.
- 7,8-Dihydrofolate + NADP+ <=> Folate + NADPH in the cytoplasm. dihydrofolate reductase (EC 1.5.1.3), encoded by HMPREF9138_RS06065.
- 5-formyltetrahydrofolate(2-) + ATP => ADP + 5,10-Methenyltetrahydrofolate + phosphate in the cytoplasm. 5-Formethyltetrahydrofolate Cyclo-Ligase (EC 6.3.3.2), encoded by HMPREF9138_RS09175.
- 5,10-Methylenetetrahydrofolate + NADP+ <=> 5,10-Methenyltetrahydrofolate + NADPH in the cytoplasm. Methylenetetrahydrofolate Dehydrogenase (NADP) (EC 1.5.1.5), encoded by HMPREF9138_RS03835 and HMPREF9138_RS03835.
- 5-Methyltetrahydrofolate + NADP+ <=> 2 H+ + 5,10-Methylenetetrahydrofolate + NADPH in the cytoplasm. methylenetetrahydrofolate reductase NADPH2 (EC 1.5.1.20), encoded by HMPREF9138_RS00740.
- GTP + H2O => Formamidopyrimidine nucleoside triphosphate in the cytoplasm. GTP 7, 8-8, 9-Dihydrolase (EC 3.5.4.16), encoded by HMPREF9138_RS00915.
- Formamidopyrimidine nucleoside triphosphate + H2O => 2,5-Diaminopyrimidine nucleoside triphosphate + Formate + H+ in the cytoplasm. Formamidopyrimidine Nucleoside Triphosphate 7, 8-8, 9-Dihydrolase (EC 3.5.4.16), encoded by HMPREF9138_RS00915.
- 2,5-Diaminopyrimidine nucleoside triphosphate => 2,5-Diamino-6-(5-triphosphoryl-3,4-trihydroxy-2-oxopentyl)- amino-4-oxopyrimidine in the cytoplasm. GTP 7, 8-8, 9-Dihydrolase (EC 3.5.4.16), encoded by HMPREF9138_RS00915.
- 7,8-dihydroneopterin 3-triphosphate(4-) + H2O => 2,5-Diamino-6-(5-triphosphoryl-3,4-trihydroxy-2-oxopentyl)- amino-4-oxopyrimidine in the cytoplasm. 2-Amino-4-Hydroxy-6- (Erythro-1, 2, 3-Trihydroxypropyl) Dihydropteridine Triphosphate 7, 8-8, 9-Dihydrolase (EC 3.5.4.16), encoded by HMPREF9138_RS00915.

Genes: HMPREF9138_RS07390, HMPREF9138_RS01760, HMPREF9138_RS07385, HMPREF9138_RS05970, HMPREF9138_RS10245, HMPREF9138_RS06065, HMPREF9138_RS01120, HMPREF9138_RS11325, HMPREF9138_RS09175, HMPREF9138_RS05815, HMPREF9138_RS03100, HMPREF9138_RS01000, HMPREF9138_RS00740, HMPREF9138_RS03835, HMPREF9138_RS00915